(R,R)-butane-2,3-diol biosynthesis in Priestia megaterium NBRC 15308 = ATCC 14581

Class: Polyol metabolism. Proteins placed by automatic annotation (unreviewed entries).

Sub-pathway: (R,R)-butane-2,3-diol from pyruvate
Step 2 of 3: acetolactate decarboxylase (EC 4.1.1.5). Genes: budA (BG04_3082, A0A0B6AIM5)
  (2S)-2-acetolactate + H(+) = (R)-acetoin + CO2 [RHEA:21580]
